A KEGG organism pathway
Organism: Allocoleopsis franciscana (Prokaryotes > Bacteria > Cyanobacteriota > Allocoleopsis)
Projected from a reference pathway through KEGG orthologs, so not all of it need apply to this organism.

## Reactions
- L-Asparagine => L-Aspartate. L-Asparagine + H2O <=> L-Aspartate + Ammonia (R00485, EC 3.5.1.1). Catalysed by L-asparaginase: Mic7113_3530; L-asparaginase / beta-aspartyl-peptidase: Mic7113_1817.
- 3-Cyano-L-alanine => gamma-Glutamyl-beta-cyanoalanine. 3-Cyano-L-alanine + L-Glutamate <=> gamma-Glutamyl-beta-cyanoalanine + H2O (R03970, EC 2.3.2.2). Catalysed by gamma-glutamyltranspeptidase / glutathione hydrolase: Mic7113_4587, Mic7113_4846.
- 3-Aminopropiononitrile => gamma-Glutamyl-beta-aminopropiononitrile. 3-Aminopropiononitrile + L-Glutamate <=> gamma-Glutamyl-beta-aminopropiononitrile + H2O (R03971, EC 2.3.2.2). Catalysed by gamma-glutamyltranspeptidase / glutathione hydrolase: Mic7113_4587, Mic7113_4846.
- Dhurrin => (S)-4-Hydroxymandelonitrile. Dhurrin + H2O <=> (S)-4-Hydroxymandelonitrile + beta-D-Glucose (R10035, EC 3.2.1.21). Catalysed by beta-glucosidase: Mic7113_5195, Mic7113_6374.
- Glycine <=> L-Serine. 5,10-Methylenetetrahydrofolate + Glycine + H2O <=> Tetrahydrofolate + L-Serine (R00945, EC 2.1.2.1). Catalysed by glycine hydroxymethyltransferase: Mic7113_3867.
- Prunasin => Mandelonitrile. Prunasin + H2O <=> Mandelonitrile + D-Glucose (R02558, EC 3.2.1.21). Catalysed by beta-glucosidase: Mic7113_5195, Mic7113_6374.
- Amygdalin => Prunasin. Prunasin + D-Glucose <=> Amygdalin + H2O (R02985, EC 3.2.1.21). Catalysed by beta-glucosidase: Mic7113_5195, Mic7113_6374.
- Lotaustralin => (2R)-2-Hydroxy-2-methylbutanenitrile. Lotaustralin + H2O <=> (2R)-2-Hydroxy-2-methylbutanenitrile + beta-D-Glucose (R10039, EC 3.2.1.21). Catalysed by beta-glucosidase: Mic7113_5195, Mic7113_6374.
- Linamarin => Acetone cyanohydrin. Linamarin + H2O <=> Acetone cyanohydrin + beta-D-Glucose (R10040, EC 3.2.1.21). Catalysed by beta-glucosidase: Mic7113_5195, Mic7113_6374.

Name of this pathway: Cyanoamino acid metabolism - Allocoleopsis franciscana
KEGG pathway mic00460
Class: Metabolism > Metabolism of other amino acids
